CTP biosynthesis via de novo pathway in Marchantia polymorpha subsp. ruderalis

Class: Pyrimidine metabolism. Proteins placed by automatic annotation (unreviewed entries).

Sub-pathway: CTP from UDP
Step 2 of 2: CTP synthase (glutamine hydrolyzing) (EC 6.3.4.2). Genes: AXG93_1923s1840 (A0A176VDH8)
  UTP + L-glutamine + ATP + H2O = CTP + L-glutamate + ADP + phosphate + 2 H(+) [RHEA:26426]

Not placed at a step:
Other members. Genes: AXG93_4295s1600 (A0A176WB98)
